A KEGG organism pathway
Organism: Streptomyces kanamyceticus (Prokaryotes > Bacteria > Actinomycetota > Streptomyces)
Derived from the reference map by orthology, which does not show that the pathway is active here.

[Reactions]
dTDP-glucose => dTDP-4-oxo-6-deoxy-D-glucose. dTDP-glucose <=> dTDP-4-oxo-6-deoxy-D-glucose + H2O (R06513, EC 4.2.1.46). Catalysed by dTDP-glucose 4,6-dehydratase: rfbB (CP970_30915), rfbB (CP970_39845).
dTDP-4-oxo-6-deoxy-D-glucose => dTDP-3,4-dioxo-2,6-dideoxy-D-glucose. dTDP-4-oxo-6-deoxy-D-glucose <=> dTDP-3,4-dioxo-2,6-dideoxy-D-glucose + H2O (R05518, EC 4.2.1.159). Catalysed by dTDP-4-dehydro-6-deoxy-alpha-D-glucopyranose 2,3-dehydratase: CP970_30865, CP970_39800.
dTDP-3,4-dioxo-2,6-dideoxy-D-glucose => dTDP-3-amino-2,3,6-trideoxy-4-keto-D-glucose. dTDP-3,4-dioxo-2,6-dideoxy-D-glucose + L-Glutamate <=> dTDP-3-amino-2,3,6-trideoxy-4-keto-D-glucose + 2-Oxoglutarate (R06631, EC 2.6.1.-). Catalysed by dTDP-3-amino-2,3,6-trideoxy-4-keto-D-glucose/dTDP-3-amino-3,4,6-trideoxy-alpha-D-glucose/dTDP-2,6-dideoxy-D-kanosamine transaminase: CP970_39865.
dTDP-3-amino-2,3,6-trideoxy-4-keto-D-glucose => dTDP-3-amino-2,3,6-trideoxy-C-methyl-D-erythro-hexopyranos-4-ulose. dTDP-3-amino-2,3,6-trideoxy-4-keto-D-glucose + S-Adenosyl-L-methionine <=> dTDP-3-amino-2,3,6-trideoxy-C-methyl-D-erythro-hexopyranos-4-ulose + S-Adenosyl-L-homocysteine (R06627). Catalysed by methylation protein EvaC: CP970_39730.
dTDP-3-amino-2,3,6-trideoxy-C-methyl-D-erythro-hexopyranos-4-ulose <=> dTDP-L-4-oxovancosamine (R06628, EC 5.1.3.-). Catalysed by 5-epimerase: CP970_39805.
Malonyl-CoA => 3,5-Dihydroxyphenylacetyl-CoA. 4 Malonyl-CoA <=> 3,5-Dihydroxyphenylacetyl-CoA + 3 CoA + 4 CO2 + H2O (R06625, EC 2.3.1.246). Catalysed by 3,5-dihydroxyphenylacetyl-CoA synthase: CP970_02995, CP970_09670; isomerase DpgB: CP970_02990, CP970_09665.
3,5-Dihydroxyphenylacetyl-CoA => 3,5-Dihydroxyphenylglyoxylate. 3,5-Dihydroxyphenylacetyl-CoA + Oxygen <=> 3,5-Dihydroxyphenylglyoxylate + CoA (R06624, EC 1.13.11.80). Catalysed by (3,5-dihydroxyphenyl)acetyl-CoA 1,2-dioxygenase: CP970_02985, CP970_09660.
3,5-Dihydroxyphenylglyoxylate => 3,5-Dihydroxy-phenylglycine. 3,5-Dihydroxy-phenylglycine + 2-Oxoglutarate <=> 3,5-Dihydroxyphenylglyoxylate + L-Glutamate (R06634, EC 2.6.1.103). Catalysed by (S)-3,5-dihydroxyphenylglycine transaminase: CP970_07095, CP970_09770.
L-Tyrosine + 4-Hydroxyphenylglyoxylate => 3-(4-Hydroxyphenyl)pyruvate + L-4-Hydroxyphenylglycine. 4-Hydroxyphenylglyoxylate + L-Tyrosine <=> L-4-Hydroxyphenylglycine + 3-(4-Hydroxyphenyl)pyruvate (R06626, EC 2.6.1.103). Catalysed by (S)-3,5-dihydroxyphenylglycine transaminase: CP970_07095, CP970_09770.
3-(4-Hydroxyphenyl)pyruvate => (S)-4-Hydroxymandelate. 3-(4-Hydroxyphenyl)pyruvate + Oxygen <=> (S)-4-Hydroxymandelate + CO2 (R06632, EC 1.13.11.46). Catalysed by 4-hydroxymandelate synthase: hppD (CP970_03010), hppD (CP970_07050), hppD (CP970_09760).
(S)-4-Hydroxymandelate => 4-Hydroxyphenylglyoxylate. (S)-4-Hydroxymandelate + Oxygen <=> 4-Hydroxyphenylglyoxylate + Hydrogen peroxide (R06633, EC 1.1.3.46). Catalysed by 4-hydroxymandelate oxidase: CP970_03000, CP970_03015, CP970_07080, CP970_09765.

[Other genes on the map]
CP970_42930: glycosyltransferase [K16444; EC 2.4.1.310]

Name of this pathway: Biosynthesis of vancomycin group antibiotics - Streptomyces kanamyceticus
KEGG pathway ska01055
Class: Metabolism > Metabolism of terpenoids and polyketides
